Organism: Mycolicibacterium iranicum. Proteins placed by automatic annotation (unreviewed entries).

Member: UDP-N-acetylglucosamine diphosphorylase (EC 2.7.7.23); glucosamine-1-phosphate N-acetyltransferase (EC 2.3.1.157). Genes: glmU (FHR72_002506, A0A839Q6C6)
  N-acetyl-alpha-D-glucosamine 1-phosphate + UTP + H(+) = UDP-N-acetyl-alpha-D-glucosamine + diphosphate [RHEA:13509]
  alpha-D-glucosamine 1-phosphate + acetyl-CoA = N-acetyl-alpha-D-glucosamine 1-phosphate + CoA + H(+) [RHEA:13725]

Pathway: LPS lipid A biosynthesis (bacterial outer membrane biogenesis) in Mycolicibacterium iranicum.
